Organism: Asparagus officinalis. Proteins placed by automatic annotation (unreviewed entries).

Sub-pathway: L-valine from pyruvate
Step 2 of 4: ketol-acid reductoisomerase (NADP(+)) (EC 1.1.1.86); ketol-acid reductoisomerase [NAD(P)(+)] (EC 1.1.1.383). Genes: A4U43_C05F27630 (A0A5P1EZ94)
  (2R)-2,3-dihydroxy-3-methylbutanoate + NADP(+) = (2S)-2-acetolactate + NADPH + H(+) [RHEA:22068]
  (2R,3R)-2,3-dihydroxy-3-methylpentanoate + NADP(+) = (S)-2-ethyl-2-hydroxy-3-oxobutanoate + NADPH + H(+) [RHEA:13493]
Step 3 of 4: dihydroxy-acid dehydratase (EC 4.2.1.9). Genes: A4U43_C07F21100 (A0A5P1EDS6)
  (2R)-2,3-dihydroxy-3-methylbutanoate = 3-methyl-2-oxobutanoate + H2O [RHEA:24809]
  (2R,3R)-2,3-dihydroxy-3-methylpentanoate = (S)-3-methyl-2-oxopentanoate + H2O [RHEA:27694]

Not placed at a step:
Other members. Genes: A4U43_C09F5180 (A0A5P1E5G7)

Pathway: L-valine biosynthesis (amino-acid biosynthesis) in Asparagus officinalis.
